Organism: Davidia involucrata
Source: MapMan bin assignment (PLAZA 5.0)

Genes assigned to this bin (3):
- Dinv19267
- Dinv27120
- Dinv29798

MapMan bin: Clade-specific metabolism > Brassicaceae > glucosinolate biosynthesis > methylthioalkylmalate isomerase heterodimer > large subunit
Identifier: 30.1.1.3.1
Parent bin: Clade-specific metabolism > Brassicaceae > glucosinolate biosynthesis > methylthioalkylmalate isomerase heterodimer
